Pathway: Mismatch repair - Campylobacter helveticus
KEGG pathway chv03430
Organism: Campylobacter helveticus (Prokaryotes > Bacteria > Campylobacterota > Campylobacter)
Genes are placed on KEGG's reference pathway by orthology. The organism may not use every step.
Class: Genetic Information Processing > Replication and repair

[Genes]
- mutS2 (CHELV3228_1139): DNA mismatch binding protein, MutS2 family [K07456]
- CHELV3228_1149: UvrD/REP family helicase [K03657; EC 5.6.2.4]
- rep (CHELV3228_0400): ATP-dependent DNA helicase [K03657; EC 5.6.2.4]
- xseA (CHELV3228_0598): exodeoxyribonuclease VII, large subunit [K03601; EC 3.1.11.6]
- xseB (CHELV3228_0444): exodeoxyribonuclease VII, small subunit [K03602; EC 3.1.11.6]
- recJ (CHELV3228_1596): single-stranded DNA-specific exonuclease [K07462; EC 3.1.-.-]
- CHELV3228_1020: single-stranded DNA binding protein [K03111]
- ssb (CHELV3228_0436): single-stranded DNA binding protein [K03111]
- dnaE (CHELV3228_1800): DNA polymerase III, alpha subunit [K02337; EC 2.7.7.7]
- dnaN (CHELV3228_0002): DNA polymerase III, beta subunit [K02338; EC 2.7.7.7]
- dnaX (CHELV3228_0625): DNA polymerase III, gamma and tau subunits [K02343; EC 2.7.7.7]
- holA (CHELV3228_0869): DNA polymerase III, delta subunit [K02340; EC 2.7.7.7]
- holB (CHELV3228_1310): DNA polymerase III, delta prime subunit [K02341; EC 2.7.7.7]
- dnaQ (CHELV3228_0844): DNA polymerase III, epsilon subunit [K02342; EC 2.7.7.7]
- ligA (CHELV3228_1308): DNA ligase, NAD-dependent [K01972; EC 6.5.1.2]
- CHELV3228_0018: adenine-specific DNA methyltransferase [K06223; EC 2.1.1.72]
- CHELV3228_0254: adenine-specific DNA methyltransferase [K06223; EC 2.1.1.72]
- CHELV3228_1826: putative adenine-specific DNA methyltransferase [K06223; EC 2.1.1.72]
- CHELV3228_1232: adenine-specific DNA methyltransferase [K06223; EC 2.1.1.72]
